Organism: Campylobacter devanensis. Proteins placed by automatic annotation (unreviewed entries).

Sub-pathway: L-seryl-tRNA(Sec) from L-serine and tRNA(Sec)
Step 1 of 1: serine--tRNA ligase (EC 6.1.1.11). Genes: serS (CIGN_1127, A0A1X9ST84)
  tRNA(Sec) + L-serine + ATP = L-seryl-tRNA(Sec) + AMP + diphosphate + H(+) [RHEA:42580]
  tRNA(Ser) + L-serine + ATP = L-seryl-tRNA(Ser) + AMP + diphosphate + H(+) [RHEA:12292]

Pathway: selenocysteinyl-tRNA(Sec) biosynthesis (aminoacyl-trna biosynthesis) in Campylobacter devanensis.
